Dimethylallyl diphosphate biosynthesis in Insolitispirillum peregrinum

Class: Isoprenoid biosynthesis. Proteins placed by automatic annotation (unreviewed entries).

Sub-pathway: dimethylallyl diphosphate from (2E)-4-hydroxy-3-methylbutenyl diphosphate
Step 1 of 1: 4-hydroxy-3-methylbut-2-enyl diphosphate reductase (EC 1.17.7.4). Genes: ispH (SAMN05421779_103574, A0A1N7LVD8)
  isopentenyl diphosphate + 2 oxidized [2Fe-2S]-[ferredoxin] + H2O = (2E)-4-hydroxy-3-methylbut-2-enyl diphosphate + 2 reduced [2Fe-2S]-[ferredoxin] + 2 H(+) [RHEA:24488]
  dimethylallyl diphosphate + 2 oxidized [2Fe-2S]-[ferredoxin] + H2O = (2E)-4-hydroxy-3-methylbut-2-enyl diphosphate + 2 reduced [2Fe-2S]-[ferredoxin] + 2 H(+) [RHEA:24825]
